OMERI03G06570 targets (part 1 of 5)
Oryza meridionalis, PlantRegMap

Method: promoter scan with the factor's binding motif, no further support

Genes with the motif in their promoter (9905):
C20ox2, LSM8, MCM7, MED20, MLO, MOCS3, NBP35, NCRNA_100, NCRNA_1004, NCRNA_1005, NCRNA_1057, NCRNA_1076, NCRNA_1101, NCRNA_1102, NCRNA_1113, NCRNA_114, NCRNA_1160, NCRNA_1167, NCRNA_1170, NCRNA_1172, NCRNA_1176, NCRNA_1188, NCRNA_119, NCRNA_1204, NCRNA_1210,
NCRNA_123, NCRNA_1244, NCRNA_1249, NCRNA_1260, NCRNA_1276, NCRNA_1279, NCRNA_1282, NCRNA_1291, NCRNA_13, NCRNA_1306, NCRNA_1307, NCRNA_1318, NCRNA_1329, NCRNA_1337, NCRNA_1339, NCRNA_1351, NCRNA_1380, NCRNA_1394, NCRNA_1401, NCRNA_1405, NCRNA_1416, NCRNA_1424, NCRNA_143, NCRNA_150, NCRNA_157,
NCRNA_1633, NCRNA_1654, NCRNA_1673, NCRNA_1674, NCRNA_1694, NCRNA_1699, NCRNA_17, NCRNA_1703, NCRNA_1705, NCRNA_1716, NCRNA_173, NCRNA_1736, NCRNA_1880, NCRNA_1886, NCRNA_1887, NCRNA_1896, NCRNA_1897, NCRNA_1902, NCRNA_1907, NCRNA_1914, NCRNA_1925, NCRNA_1932, NCRNA_1987, NCRNA_2013, NCRNA_203,
NCRNA_2030, NCRNA_2047, NCRNA_207, NCRNA_2072, NCRNA_2084, NCRNA_21, NCRNA_2105, NCRNA_212, NCRNA_218, NCRNA_229, NCRNA_23, NCRNA_231, NCRNA_236, NCRNA_239, NCRNA_240, NCRNA_246, NCRNA_273, NCRNA_282, NCRNA_29, NCRNA_297, NCRNA_30, NCRNA_304, NCRNA_305, NCRNA_315, NCRNA_323,
NCRNA_324, NCRNA_34, NCRNA_347, NCRNA_358, NCRNA_368, NCRNA_369, NCRNA_37, NCRNA_396, NCRNA_402, NCRNA_406, NCRNA_407, NCRNA_410, NCRNA_413, NCRNA_423, NCRNA_436, NCRNA_437, NCRNA_44, NCRNA_446, NCRNA_453, NCRNA_456, NCRNA_458, NCRNA_459, NCRNA_467, NCRNA_478, NCRNA_481,
NCRNA_483, NCRNA_484, NCRNA_492, NCRNA_498, NCRNA_521, NCRNA_525, NCRNA_531, NCRNA_54, NCRNA_557, NCRNA_560, NCRNA_561, NCRNA_567, NCRNA_569, NCRNA_58, NCRNA_588, NCRNA_611, NCRNA_629, NCRNA_638, NCRNA_664, NCRNA_6675, NCRNA_6686, NCRNA_67, NCRNA_6704, NCRNA_6705, NCRNA_6715,
NCRNA_6719, NCRNA_6720, NCRNA_6724, NCRNA_6729, NCRNA_6735, NCRNA_6745, NCRNA_6754, NCRNA_6756, NCRNA_6771, NCRNA_6813, NCRNA_6834, NCRNA_6932, NCRNA_6944, NCRNA_6945, NCRNA_6951, NCRNA_6955, NCRNA_6976, NCRNA_6979, NCRNA_6984, NCRNA_6992, NCRNA_70, NCRNA_7000, NCRNA_7001, NCRNA_7006, NCRNA_7044,
NCRNA_7048, NCRNA_7052, NCRNA_7056, NCRNA_7066, NCRNA_7068, NCRNA_7075, NCRNA_7100, NCRNA_7101, NCRNA_7113, NCRNA_7121, NCRNA_7131, NCRNA_7138, NCRNA_7164, NCRNA_7169, NCRNA_7172, NCRNA_7187, NCRNA_7193, NCRNA_7195, NCRNA_7201, NCRNA_7202, NCRNA_7210, NCRNA_7221, NCRNA_7228, NCRNA_727, NCRNA_729,
NCRNA_747, NCRNA_749, NCRNA_765, NCRNA_772, NCRNA_780, NCRNA_785, NCRNA_81, NCRNA_828, NCRNA_829, NCRNA_830, NCRNA_831, NCRNA_84, NCRNA_855, NCRNA_857, NCRNA_858, NCRNA_862, NCRNA_868, NCRNA_869, NCRNA_870, NCRNA_876, NCRNA_877, NCRNA_878, NCRNA_887, NCRNA_888, NCRNA_890,
NCRNA_891, NCRNA_904, NCRNA_906, NCRNA_910, NCRNA_911, NCRNA_917, NCRNA_924, NCRNA_926, NCRNA_932, NCRNA_944, NCRNA_945, NCRNA_949, NCRNA_964, NCRNA_969, NCRNA_971, NCRNA_976, NCRNA_979, NCRNA_981, NCRNA_985, NCS6, OMERI01G00060, OMERI01G00170, OMERI01G00190, OMERI01G00230, OMERI01G00320,
OMERI01G00330, OMERI01G00340, OMERI01G00360, OMERI01G00370, OMERI01G00380, OMERI01G00390, OMERI01G00400, OMERI01G00410, OMERI01G00430, OMERI01G00470, OMERI01G00590, OMERI01G00650, OMERI01G00660, OMERI01G00670, OMERI01G00810, OMERI01G00850, OMERI01G00860, OMERI01G00920, OMERI01G00990, OMERI01G01040, OMERI01G01050, OMERI01G01060, OMERI01G01070, OMERI01G01100, OMERI01G01230,
OMERI01G01250, OMERI01G01260, OMERI01G01270, OMERI01G01280, OMERI01G01290, OMERI01G01390, OMERI01G01410, OMERI01G01420, OMERI01G01450, OMERI01G01490, OMERI01G01500, OMERI01G01540, OMERI01G01590, OMERI01G01610, OMERI01G01650, OMERI01G01670, OMERI01G01690, OMERI01G01700, OMERI01G01710, OMERI01G01730, OMERI01G01740, OMERI01G01770, OMERI01G01780, OMERI01G01820, OMERI01G01880,
OMERI01G01910, OMERI01G01980, OMERI01G02030, OMERI01G02070, OMERI01G02100, OMERI01G02110, OMERI01G02130, OMERI01G02140, OMERI01G02210, OMERI01G02250, OMERI01G02340, OMERI01G02420, OMERI01G02430, OMERI01G02450, OMERI01G02470, OMERI01G02500, OMERI01G02520, OMERI01G02540, OMERI01G02580, OMERI01G02620, OMERI01G02650, OMERI01G02670, OMERI01G02760, OMERI01G02890, OMERI01G02900,
OMERI01G02910, OMERI01G02940, OMERI01G02960, OMERI01G03000, OMERI01G03010, OMERI01G03040, OMERI01G03120, OMERI01G03130, OMERI01G03140, OMERI01G03150, OMERI01G03180, OMERI01G03190, OMERI01G03210, OMERI01G03220, OMERI01G03250, OMERI01G03280, OMERI01G03320, OMERI01G03350, OMERI01G03370, OMERI01G03390, OMERI01G03420, OMERI01G03440, OMERI01G03450, OMERI01G03490, OMERI01G03540,
OMERI01G03550, OMERI01G03580, OMERI01G03590, OMERI01G03600, OMERI01G03610, OMERI01G03620, OMERI01G03630, OMERI01G03640, OMERI01G03650, OMERI01G03720, OMERI01G03750, OMERI01G03760, OMERI01G03790, OMERI01G03810, OMERI01G03830, OMERI01G03840, OMERI01G03930, OMERI01G03960, OMERI01G03970, OMERI01G03980, OMERI01G03990, OMERI01G04000, OMERI01G04010, OMERI01G04030, OMERI01G04040,
OMERI01G04050, OMERI01G04100, OMERI01G04110, OMERI01G04150, OMERI01G04160, OMERI01G04200, OMERI01G04210, OMERI01G04220, OMERI01G04240, OMERI01G04300, OMERI01G04320, OMERI01G04470, OMERI01G04520, OMERI01G04530, OMERI01G04570, OMERI01G04600, OMERI01G04710, OMERI01G04760, OMERI01G04780, OMERI01G04790, OMERI01G04830, OMERI01G04840, OMERI01G04860, OMERI01G04920, OMERI01G04930,
OMERI01G04940, OMERI01G04980, OMERI01G05130, OMERI01G05150, OMERI01G05180, OMERI01G05190, OMERI01G05200, OMERI01G05210, OMERI01G05220, OMERI01G05290, OMERI01G05300, OMERI01G05380, OMERI01G05410, OMERI01G05430, OMERI01G05450, OMERI01G05460, OMERI01G05470, OMERI01G05480, OMERI01G05500, OMERI01G05510, OMERI01G05520, OMERI01G05530, OMERI01G05560, OMERI01G05620, OMERI01G05650,
OMERI01G05660, OMERI01G05680, OMERI01G05730, OMERI01G05740, OMERI01G05760, OMERI01G05770, OMERI01G05820, OMERI01G05830, OMERI01G05860, OMERI01G05870, OMERI01G05890, OMERI01G05910, OMERI01G05940, OMERI01G05960, OMERI01G05980, OMERI01G06000, OMERI01G06040, OMERI01G06060, OMERI01G06090, OMERI01G06150, OMERI01G06200, OMERI01G06220, OMERI01G06250, OMERI01G06260, OMERI01G06300,
OMERI01G06330, OMERI01G06340, OMERI01G06350, OMERI01G06390, OMERI01G06400, OMERI01G06420, OMERI01G06430, OMERI01G06440, OMERI01G06450, OMERI01G06470, OMERI01G06500, OMERI01G06510, OMERI01G06580, OMERI01G06590, OMERI01G06600, OMERI01G06700, OMERI01G06740, OMERI01G06750, OMERI01G06800, OMERI01G06860, OMERI01G06870, OMERI01G06920, OMERI01G06940, OMERI01G06960, OMERI01G07040,
OMERI01G07070, OMERI01G07090, OMERI01G07110, OMERI01G07180, OMERI01G07220, OMERI01G07240, OMERI01G07250, OMERI01G07280, OMERI01G07340, OMERI01G07390, OMERI01G07420, OMERI01G07460, OMERI01G07520, OMERI01G07560, OMERI01G07580, OMERI01G07610, OMERI01G07640, OMERI01G07670, OMERI01G07690, OMERI01G07710, OMERI01G07760, OMERI01G07770, OMERI01G07780, OMERI01G07800, OMERI01G07870,
OMERI01G07920, OMERI01G07980, OMERI01G08030, OMERI01G08040, OMERI01G08060, OMERI01G08070, OMERI01G08080, OMERI01G08090, OMERI01G08130, OMERI01G08160, OMERI01G08180, OMERI01G08190, OMERI01G08240, OMERI01G08290, OMERI01G08300, OMERI01G08340, OMERI01G08430, OMERI01G08450, OMERI01G08490, OMERI01G08510, OMERI01G08520, OMERI01G08530, OMERI01G08580, OMERI01G08600, OMERI01G08630,
OMERI01G08640, OMERI01G08650, OMERI01G08660, OMERI01G08680, OMERI01G08710, OMERI01G08740, OMERI01G08760, OMERI01G08770, OMERI01G08790, OMERI01G08830, OMERI01G08860, OMERI01G08890, OMERI01G08910, OMERI01G08920, OMERI01G08950, OMERI01G08960, OMERI01G08970, OMERI01G08990, OMERI01G09010, OMERI01G09020, OMERI01G09040, OMERI01G09080, OMERI01G09110, OMERI01G09120, OMERI01G09130,
OMERI01G09150, OMERI01G09210, OMERI01G09220, OMERI01G09230, OMERI01G09240, OMERI01G09250, OMERI01G09310, OMERI01G09350, OMERI01G09440, OMERI01G09460, OMERI01G09480, OMERI01G09510, OMERI01G09530, OMERI01G09550, OMERI01G09560, OMERI01G09620, OMERI01G09640, OMERI01G09650, OMERI01G09720, OMERI01G09770, OMERI01G09800, OMERI01G09880, OMERI01G09890, OMERI01G09930, OMERI01G09950,
OMERI01G09960, OMERI01G10040, OMERI01G10060, OMERI01G10100, OMERI01G10110, OMERI01G10150, OMERI01G10160, OMERI01G10210, OMERI01G10260, OMERI01G10290, OMERI01G10310, OMERI01G10320, OMERI01G10350, OMERI01G10360, OMERI01G10380, OMERI01G10410, OMERI01G10420, OMERI01G10550, OMERI01G10610, OMERI01G10650, OMERI01G10730, OMERI01G10800, OMERI01G10810, OMERI01G10830, OMERI01G10880,
OMERI01G10890, OMERI01G10900, OMERI01G10910, OMERI01G10920, OMERI01G11000, OMERI01G11050, OMERI01G11070, OMERI01G11160, OMERI01G11190, OMERI01G11200, OMERI01G11260, OMERI01G11320, OMERI01G11330, OMERI01G11340, OMERI01G11360, OMERI01G11390, OMERI01G11430, OMERI01G11460, OMERI01G11490, OMERI01G11530, OMERI01G11550, OMERI01G11560, OMERI01G11570, OMERI01G11580, OMERI01G11590,
OMERI01G11710, OMERI01G11750, OMERI01G11810, OMERI01G11830, OMERI01G11840, OMERI01G11850, OMERI01G11940, OMERI01G11960, OMERI01G12030, OMERI01G12160, OMERI01G12170, OMERI01G12200, OMERI01G12220, OMERI01G12250, OMERI01G12260, OMERI01G12270, OMERI01G12280, OMERI01G12310, OMERI01G12330, OMERI01G12350, OMERI01G12390, OMERI01G12420, OMERI01G12450, OMERI01G12460, OMERI01G12470,
OMERI01G12500, OMERI01G12550, OMERI01G12560, OMERI01G12630, OMERI01G12730, OMERI01G12770, OMERI01G12800, OMERI01G12870, OMERI01G12880, OMERI01G12930, OMERI01G12980, OMERI01G12990, OMERI01G13020, OMERI01G13030, OMERI01G13070, OMERI01G13080, OMERI01G13120, OMERI01G13180, OMERI01G13200, OMERI01G13280, OMERI01G13290, OMERI01G13360, OMERI01G13410, OMERI01G13450, OMERI01G13460,
OMERI01G13560, OMERI01G13590, OMERI01G13610, OMERI01G13630, OMERI01G13670, OMERI01G13710, OMERI01G13720, OMERI01G13730, OMERI01G13740, OMERI01G13910, OMERI01G13950, OMERI01G13960, OMERI01G13970, OMERI01G14090, OMERI01G14100, OMERI01G14110, OMERI01G14280, OMERI01G14320, OMERI01G14360, OMERI01G14380, OMERI01G14400, OMERI01G14430, OMERI01G14580, OMERI01G14640, OMERI01G14650,
OMERI01G14670, OMERI01G14700, OMERI01G14730, OMERI01G14750, OMERI01G14770, OMERI01G14780, OMERI01G14900, OMERI01G14970, OMERI01G15150, OMERI01G15190, OMERI01G15250, OMERI01G15260, OMERI01G15270, OMERI01G15280, OMERI01G15290, OMERI01G15330, OMERI01G15360, OMERI01G15380, OMERI01G15430, OMERI01G15480, OMERI01G15600, OMERI01G15610, OMERI01G15660, OMERI01G15680, OMERI01G15700,
OMERI01G15770, OMERI01G15780, OMERI01G15800, OMERI01G15810, OMERI01G15840, OMERI01G15870, OMERI01G15930, OMERI01G15960, OMERI01G16020, OMERI01G16040, OMERI01G16080, OMERI01G16160, OMERI01G16180, OMERI01G16230, OMERI01G16250, OMERI01G16340, OMERI01G16370, OMERI01G16400, OMERI01G16480, OMERI01G16510, OMERI01G16530, OMERI01G16540, OMERI01G16560, OMERI01G16570, OMERI01G16580,
OMERI01G16820, OMERI01G16840, OMERI01G16890, OMERI01G16900, OMERI01G16910, OMERI01G16930, OMERI01G16940, OMERI01G16970, OMERI01G17010, OMERI01G17030, OMERI01G17090, OMERI01G17150, OMERI01G17230, OMERI01G17250, OMERI01G17270, OMERI01G17410, OMERI01G17450, OMERI01G17470, OMERI01G17480, OMERI01G17490, OMERI01G17530, OMERI01G17550, OMERI01G17590, OMERI01G17600, OMERI01G17610,
OMERI01G17650, OMERI01G17690, OMERI01G17740, OMERI01G17750, OMERI01G17760, OMERI01G17800, OMERI01G17820, OMERI01G17830, OMERI01G17850, OMERI01G17870, OMERI01G17880, OMERI01G17990, OMERI01G18010, OMERI01G18030, OMERI01G18040, OMERI01G18060, OMERI01G18080, OMERI01G18140, OMERI01G18170, OMERI01G18190, OMERI01G18210, OMERI01G18230, OMERI01G18240, OMERI01G18300, OMERI01G18310,
OMERI01G18350, OMERI01G18380, OMERI01G18410, OMERI01G18480, OMERI01G18490, OMERI01G18500, OMERI01G18520, OMERI01G18530, OMERI01G18540, OMERI01G18600, OMERI01G18630, OMERI01G18690, OMERI01G18710, OMERI01G18720, OMERI01G18750, OMERI01G18760, OMERI01G18790, OMERI01G18840, OMERI01G18900, OMERI01G18940, OMERI01G18960, OMERI01G19060, OMERI01G19090, OMERI01G19120, OMERI01G19130,
OMERI01G19140, OMERI01G19170, OMERI01G19180, OMERI01G19190, OMERI01G19270, OMERI01G19340, OMERI01G19360, OMERI01G19410, OMERI01G19420, OMERI01G19430, OMERI01G19460, OMERI01G19490, OMERI01G19500, OMERI01G19510, OMERI01G19520, OMERI01G19540, OMERI01G19630, OMERI01G19690, OMERI01G19700, OMERI01G19720, OMERI01G19750, OMERI01G19780, OMERI01G19800, OMERI01G19840, OMERI01G19900,
OMERI01G19930, OMERI01G19940, OMERI01G19950, OMERI01G19960, OMERI01G20000, OMERI01G20010, OMERI01G20030, OMERI01G20040, OMERI01G20050, OMERI01G20100, OMERI01G20110, OMERI01G20170, OMERI01G20190, OMERI01G20250, OMERI01G20260, OMERI01G20280, OMERI01G20350, OMERI01G20370, OMERI01G20380, OMERI01G20400, OMERI01G20420, OMERI01G20460, OMERI01G20560, OMERI01G20570, OMERI01G20580,
OMERI01G20640, OMERI01G20650, OMERI01G20660, OMERI01G20700, OMERI01G20720, OMERI01G20760, OMERI01G20770, OMERI01G20790, OMERI01G20830, OMERI01G20850, OMERI01G20870, OMERI01G20880, OMERI01G20890, OMERI01G20920, OMERI01G20930, OMERI01G20940, OMERI01G20990, OMERI01G21000, OMERI01G21020, OMERI01G21030, OMERI01G21100, OMERI01G21110, OMERI01G21120, OMERI01G21130, OMERI01G21140,
OMERI01G21200, OMERI01G21290, OMERI01G21330, OMERI01G21340, OMERI01G21390, OMERI01G21430, OMERI01G21440, OMERI01G21450, OMERI01G21540, OMERI01G21560, OMERI01G21570, OMERI01G21600, OMERI01G21630, OMERI01G21670, OMERI01G21680, OMERI01G21690, OMERI01G21740, OMERI01G21750, OMERI01G21760, OMERI01G21790, OMERI01G21800, OMERI01G21820, OMERI01G21830, OMERI01G21850, OMERI01G21900,
OMERI01G21960, OMERI01G22080, OMERI01G22090, OMERI01G22110, OMERI01G22120, OMERI01G22210, OMERI01G22280, OMERI01G22420, OMERI01G22520, OMERI01G22660, OMERI01G22710, OMERI01G22770, OMERI01G22800, OMERI01G22810, OMERI01G22870, OMERI01G23020, OMERI01G23030, OMERI01G23060, OMERI01G23070, OMERI01G23100, OMERI01G23110, OMERI01G23120, OMERI01G23160, OMERI01G23170, OMERI01G23200,
OMERI01G23240, OMERI01G23280, OMERI01G23310, OMERI01G23370, OMERI01G23440, OMERI01G23490, OMERI01G23540, OMERI01G23570, OMERI01G23590, OMERI01G23630, OMERI01G23660, OMERI01G23720, OMERI01G23750, OMERI01G23770, OMERI01G23790, OMERI01G23890, OMERI01G23900, OMERI01G23920, OMERI01G23930, OMERI01G23950, OMERI01G23980, OMERI01G24010, OMERI01G24020, OMERI01G24060, OMERI01G24110,
OMERI01G24140, OMERI01G24180, OMERI01G24250, OMERI01G24260, OMERI01G24310, OMERI01G24340, OMERI01G24370, OMERI01G24390, OMERI01G24420, OMERI01G24450, OMERI01G24500, OMERI01G24540, OMERI01G24600, OMERI01G24690, OMERI01G24710, OMERI01G24760, OMERI01G24800, OMERI01G24860, OMERI01G24980, OMERI01G25020, OMERI01G25110, OMERI01G25130, OMERI01G25140, OMERI01G25160, OMERI01G25170,
OMERI01G25210, OMERI01G25220, OMERI01G25310, OMERI01G25390, OMERI01G25460, OMERI01G25510, OMERI01G25640, OMERI01G25660, OMERI01G25770, OMERI01G25780, OMERI01G25810, OMERI01G25840, OMERI01G25890, OMERI01G25910, OMERI01G26020, OMERI01G26060, OMERI01G26100, OMERI01G26120, OMERI01G26130, OMERI01G26180, OMERI01G26220, OMERI01G26240, OMERI01G26280, OMERI01G26300, OMERI01G26310,
OMERI01G26350, OMERI01G26400, OMERI01G26440, OMERI01G26470, OMERI01G26490, OMERI01G26510, OMERI01G26530, OMERI01G26540, OMERI01G26560, OMERI01G26570, OMERI01G26630, OMERI01G26640, OMERI01G26660, OMERI01G26680, OMERI01G26800, OMERI01G26820, OMERI01G26850, OMERI01G26880, OMERI01G26940, OMERI01G26960, OMERI01G26970, OMERI01G26980, OMERI01G27000, OMERI01G27010, OMERI01G27080,
OMERI01G27150, OMERI01G27180, OMERI01G27210, OMERI01G27280, OMERI01G27310, OMERI01G27320, OMERI01G27340, OMERI01G27370, OMERI01G27380, OMERI01G27400, OMERI01G27430, OMERI01G27440, OMERI01G27470, OMERI01G27570, OMERI01G27610, OMERI01G27630, OMERI01G27690, OMERI01G27720, OMERI01G27730, OMERI01G27770, OMERI01G27780, OMERI01G27800, OMERI01G27830, OMERI01G27900, OMERI01G27910,
OMERI01G28060, OMERI01G28070, OMERI01G28080, OMERI01G28160, OMERI01G28170, OMERI01G28190, OMERI01G28200, OMERI01G28210, OMERI01G28220, OMERI01G28250, OMERI01G28290, OMERI01G28310, OMERI01G28330, OMERI01G28340, OMERI01G28360, OMERI01G28370, OMERI01G28410, OMERI01G28420, OMERI01G28430, OMERI01G28460, OMERI01G28510, OMERI01G28520, OMERI01G28710, OMERI01G28750, OMERI01G28800,
OMERI01G28810, OMERI01G28840, OMERI01G28920, OMERI01G29050, OMERI01G29090, OMERI01G29110, OMERI01G29120, OMERI01G29130, OMERI01G29170, OMERI01G29190, OMERI01G29200, OMERI01G29220, OMERI01G29230, OMERI01G29250, OMERI01G29270, OMERI01G29280, OMERI01G29290, OMERI01G29300, OMERI01G29350, OMERI01G29360, OMERI01G29380, OMERI01G29660, OMERI01G29720, OMERI01G29750, OMERI01G29760,
OMERI01G29780, OMERI01G29790, OMERI01G29890, OMERI01G29900, OMERI01G29960, OMERI01G30020, OMERI01G30060, OMERI01G30100, OMERI01G30150, OMERI01G30270, OMERI01G30280, OMERI01G30300, OMERI01G30330, OMERI01G30340, OMERI01G30460, OMERI01G30530, OMERI01G30540, OMERI01G30550, OMERI01G30600, OMERI01G30610, OMERI01G30620, OMERI01G30660, OMERI01G30710, OMERI01G30740, OMERI01G30780,
OMERI01G30800, OMERI01G30810, OMERI01G31030, OMERI01G31050, OMERI01G31070, OMERI01G31080, OMERI01G31120, OMERI01G31150, OMERI01G31160, OMERI01G31180, OMERI01G31210, OMERI01G31220, OMERI01G31230, OMERI01G31250, OMERI01G31260, OMERI01G31280, OMERI01G31290, OMERI01G31340, OMERI01G31380, OMERI01G31390, OMERI01G31400, OMERI01G31410, OMERI01G31540, OMERI01G31580, OMERI01G31630,
OMERI01G31690, OMERI01G31780, OMERI01G31790, OMERI01G31800, OMERI01G31810, OMERI01G31860, OMERI01G31870, OMERI01G31880, OMERI01G31890, OMERI01G31900, OMERI01G31920, OMERI01G31930, OMERI01G31950, OMERI01G32000, OMERI01G32040, OMERI01G32060, OMERI01G32070, OMERI01G32110, OMERI01G32140, OMERI01G32180, OMERI01G32230, OMERI01G32270, OMERI01G32340, OMERI01G32410, OMERI01G32450,
OMERI01G32460, OMERI01G32500, OMERI01G32510, OMERI01G32520, OMERI01G32530, OMERI01G32540, OMERI01G32550, OMERI01G32620, OMERI01G32630, OMERI01G32710, OMERI01G32750, OMERI01G32760, OMERI01G32790, OMERI01G32810, OMERI01G32840, OMERI01G32850, OMERI01G32880, OMERI01G32890, OMERI01G32900, OMERI01G32910, OMERI01G32950, OMERI01G32970, OMERI01G33000, OMERI01G33010, OMERI01G33030,
OMERI01G33040, OMERI01G33090, OMERI01G33190, OMERI01G33260, OMERI01G33270, OMERI01G33280, OMERI01G33350, OMERI01G33380, OMERI01G33420, OMERI01G33460, OMERI01G33480, OMERI01G33490, OMERI01G33560, OMERI01G33610, OMERI01G33640, OMERI01G33660, OMERI01G33730, OMERI01G33780, OMERI01G33790, OMERI01G33800, OMERI01G33820, OMERI01G33830, OMERI01G33880, OMERI01G33950, OMERI01G33970,
OMERI01G33990, OMERI01G34020, OMERI01G34040, OMERI01G34060, OMERI01G34090, OMERI01G34100, OMERI01G34110, OMERI01G34120, OMERI01G34150, OMERI01G34170, OMERI01G34210, OMERI01G34220, OMERI01G34250, OMERI01G34340, OMERI01G34350, OMERI01G34370, OMERI01G34460, OMERI01G34480, OMERI01G34500, OMERI01G34510, OMERI01G34590, OMERI01G34600, OMERI01G34630, OMERI01G34690, OMERI01G34740,
OMERI01G34770, OMERI01G34820, OMERI01G34850, OMERI01G34890, OMERI01G34900, OMERI01G34940, OMERI01G34970, OMERI01G35030, OMERI01G35050, OMERI01G35070, OMERI01G35080, OMERI01G35140, OMERI01G35210, OMERI01G35220, OMERI01G35250, OMERI01G35280, OMERI01G35300, OMERI01G35310, OMERI01G35320, OMERI01G35370, OMERI01G35380, OMERI01G35390, OMERI01G35460, OMERI01G35470, OMERI01G35500,
OMERI01G35510, OMERI01G35540, OMERI01G35570, OMERI01G35580, OMERI01G35610, OMERI01G35640, OMERI01G35650, OMERI01G35660, OMERI01G35670, OMERI01G35700, OMERI01G35740, OMERI01G35750, OMERI01G35760, OMERI01G35780, OMERI01G35800, OMERI01G35820, OMERI01G35830, OMERI01G35870, OMERI01G35880, OMERI01G35890, OMERI01G35950, OMERI01G36070, OMERI01G36100, OMERI01G36130, OMERI01G36210,
OMERI01G36270, OMERI01G36310, OMERI01G36350, OMERI01G36390, OMERI01G36410, OMERI01G36460, OMERI01G36500, OMERI01G36510, OMERI01G36570, OMERI01G36600, OMERI01G36610, OMERI01G36620, OMERI01G36630, OMERI01G36670, OMERI01G36680, OMERI01G36720, OMERI01G36730, OMERI01G36740, OMERI01G36780, OMERI01G36790, OMERI01G36800, OMERI01G36830, OMERI01G36850, OMERI01G36870, OMERI01G36880,
OMERI01G37050, OMERI01G37070, OMERI01G37100, OMERI01G37110, OMERI01G37140, OMERI01G37160, OMERI01G37220, OMERI01G37240, OMERI01G37250, OMERI01G37350, OMERI01G37380, OMERI01G37400, OMERI01G37420, OMERI01G37440, OMERI01G37460, OMERI01G37480, OMERI01G37490, OMERI01G37560, OMERI01G37570, OMERI01G37580, OMERI01G37640, OMERI01G37650, OMERI01G37660, OMERI01G37680, OMERI01G37690,
OMERI01G37730, OMERI01G37750, OMERI01G37760, OMERI01G37780, OMERI01G37800, OMERI01G37810, OMERI01G37830, OMERI01G37860, OMERI01G37910, OMERI01G37920, OMERI01G37950, OMERI01G38000, OMERI01G38100, OMERI01G38110, OMERI01G38210, OMERI01G38220, OMERI01G38250, OMERI01G38260, OMERI01G38290, OMERI01G38310, OMERI01G38380, OMERI01G38400, OMERI01G38410, OMERI01G38440, OMERI01G38470,
OMERI01G38480, OMERI01G38530, OMERI01G38550, OMERI01G38590, OMERI01G38630, OMERI01G38640, OMERI01G38670, OMERI01G38760, OMERI01G38790, OMERI01G38820, OMERI01G38840, OMERI01G38860, OMERI01G38880, OMERI01G38910, OMERI01G38980, OMERI01G39040, OMERI01G39110, OMERI01G39130, OMERI01G39160, OMERI01G39180, OMERI01G39190, OMERI01G39230, OMERI01G39270, OMERI01G39280, OMERI01G39310,
OMERI01G39320, OMERI01G39330, OMERI01G39340, OMERI01G39350, OMERI01G39370, OMERI01G39410, OMERI01G39440, OMERI01G39540, OMERI01G39570, OMERI01G39620, OMERI01G39660, OMERI01G39670, OMERI01G39680, OMERI01G39730, OMERI01G39750, OMERI01G39770, OMERI01G39850, OMERI01G39860, OMERI01G39870, OMERI01G39880, OMERI01G39910, OMERI01G39920, OMERI01G39980, OMERI01G40000, OMERI01G40030,
OMERI01G40090, OMERI01G40160, OMERI01G40170, OMERI01G40230, OMERI01G40260, OMERI01G40300, OMERI01G40340, OMERI01G40350, OMERI01G40500, OMERI01G40520, OMERI01G40570, OMERI01G40580, OMERI01G40600, OMERI01G40610, OMERI01G40670, OMERI01G40710, OMERI01G40790, OMERI01G40800, OMERI01G40810, OMERI01G40840, OMERI01G40850, OMERI01G40870, OMERI01G40920, OMERI01G40930, OMERI01G40950,
OMERI01G41010, OMERI01G41110, OMERI01G41120, OMERI01G41130, OMERI01G41150, OMERI01G41210, OMERI01G41220, OMERI01G41230, OMERI01G41300, OMERI01G41350, OMERI01G41450, OMERI01G41490, OMERI01G41500, OMERI01G41510, OMERI01G41560, OMERI01G41580, OMERI01G41600, OMERI01G41620, OMERI01G41630, OMERI01G41640, OMERI01G41700, OMERI01G41730, OMERI01G41770, OMERI01G41800, OMERI01G41820,
OMERI01G41830, OMERI01G41840, OMERI01G41890, OMERI01G41900, OMERI01G41910, OMERI01G41980, OMERI01G41990, OMERI01G42000, OMERI01G42040, OMERI01G42050, OMERI01G42140, OMERI01G42200, OMERI01G42220, OMERI01G42290, OMERI01G42300, OMERI01G42320, OMERI01G42330, OMERI01G42370, OMERI01G42390, OMERI01G42400, OMERI01G42420, OMERI01G42430, OMERI01G42440, OMERI02G00010, OMERI02G00020,
OMERI02G00030, OMERI02G00040, OMERI02G00100, OMERI02G00110, OMERI02G00120, OMERI02G00170, OMERI02G00190, OMERI02G00230, OMERI02G00270, OMERI02G00280, OMERI02G00290, OMERI02G00300, OMERI02G00330, OMERI02G00360, OMERI02G00370, OMERI02G00380, OMERI02G00390, OMERI02G00500, OMERI02G00520, OMERI02G00530, OMERI02G00550, OMERI02G00580, OMERI02G00590, OMERI02G00640, OMERI02G00660,
OMERI02G00730, OMERI02G00740, OMERI02G00830, OMERI02G00840, OMERI02G00930, OMERI02G00960, OMERI02G01000, OMERI02G01020, OMERI02G01060, OMERI02G01080, OMERI02G01090, OMERI02G01130, OMERI02G01210, OMERI02G01220, OMERI02G01270, OMERI02G01370, OMERI02G01380, OMERI02G01390, OMERI02G01400, OMERI02G01410, OMERI02G01460, OMERI02G01480, OMERI02G01540, OMERI02G01610, OMERI02G01620,
OMERI02G01640, OMERI02G01660, OMERI02G01720, OMERI02G01750, OMERI02G01770, OMERI02G01780, OMERI02G01790, OMERI02G01820, OMERI02G01850, OMERI02G01900, OMERI02G01950, OMERI02G01960, OMERI02G02010, OMERI02G02020, OMERI02G02030, OMERI02G02040, OMERI02G02050, OMERI02G02210, OMERI02G02260, OMERI02G02280, OMERI02G02300, OMERI02G02320, OMERI02G02350, OMERI02G02380, OMERI02G02430,
OMERI02G02440, OMERI02G02450, OMERI02G02460, OMERI02G02510, OMERI02G02530, OMERI02G02550, OMERI02G02560, OMERI02G02570, OMERI02G02630, OMERI02G02690, OMERI02G02730, OMERI02G02790, OMERI02G02810, OMERI02G02830, OMERI02G02870, OMERI02G02900, OMERI02G02910, OMERI02G02920, OMERI02G02970, OMERI02G02990, OMERI02G03070, OMERI02G03080, OMERI02G03110, OMERI02G03140, OMERI02G03150,
OMERI02G03160, OMERI02G03180, OMERI02G03190, OMERI02G03200, OMERI02G03240, OMERI02G03250, OMERI02G03260, OMERI02G03280, OMERI02G03340, OMERI02G03360, OMERI02G03370, OMERI02G03390, OMERI02G03410, OMERI02G03430, OMERI02G03450, OMERI02G03470, OMERI02G03480, OMERI02G03500, OMERI02G03510, OMERI02G03520, OMERI02G03550, OMERI02G03560, OMERI02G03670, OMERI02G03690, OMERI02G03700,
OMERI02G03740, OMERI02G03750, OMERI02G03760, OMERI02G03770, OMERI02G03810, OMERI02G03830, OMERI02G03870, OMERI02G03920, OMERI02G03930, OMERI02G04000, OMERI02G04010, OMERI02G04020, OMERI02G04070, OMERI02G04090, OMERI02G04150, OMERI02G04160, OMERI02G04260, OMERI02G04280, OMERI02G04290, OMERI02G04300, OMERI02G04310, OMERI02G04340, OMERI02G04380, OMERI02G04400, OMERI02G04490,
OMERI02G04550, OMERI02G04590, OMERI02G04620, OMERI02G04630, OMERI02G04660, OMERI02G04680, OMERI02G04690, OMERI02G04700, OMERI02G04720, OMERI02G04800, OMERI02G04810, OMERI02G04860, OMERI02G04870, OMERI02G04910, OMERI02G05100, OMERI02G05120, OMERI02G05180, OMERI02G05190, OMERI02G05220, OMERI02G05250, OMERI02G05260, OMERI02G05310, OMERI02G05330, OMERI02G05370, OMERI02G05440,
OMERI02G05460, OMERI02G05630, OMERI02G05740, OMERI02G05750, OMERI02G05760, OMERI02G05800, OMERI02G05810, OMERI02G05850, OMERI02G05880, OMERI02G05890, OMERI02G05910, OMERI02G06030, OMERI02G06080, OMERI02G06090, OMERI02G06110, OMERI02G06120, OMERI02G06160, OMERI02G06180, OMERI02G06270, OMERI02G06280, OMERI02G06350, OMERI02G06510, OMERI02G06540, OMERI02G06580, OMERI02G06620,
OMERI02G06630, OMERI02G06680, OMERI02G06720, OMERI02G06730, OMERI02G06750, OMERI02G06820, OMERI02G06830, OMERI02G06840, OMERI02G06850, OMERI02G06930, OMERI02G06940, OMERI02G06950, OMERI02G06970, OMERI02G07000, OMERI02G07020, OMERI02G07090, OMERI02G07110, OMERI02G07160, OMERI02G07170, OMERI02G07180, OMERI02G07190, OMERI02G07220, OMERI02G07370, OMERI02G07400, OMERI02G07420,
OMERI02G07440, OMERI02G07450, OMERI02G07500, OMERI02G07530, OMERI02G07570, OMERI02G07600, OMERI02G07650, OMERI02G07660, OMERI02G07690, OMERI02G07730, OMERI02G07760, OMERI02G07810, OMERI02G07840, OMERI02G07850, OMERI02G07870, OMERI02G07930, OMERI02G08020, OMERI02G08030, OMERI02G08040, OMERI02G08070, OMERI02G08080, OMERI02G08090, OMERI02G08100, OMERI02G08110, OMERI02G08120,
OMERI02G08130, OMERI02G08140, OMERI02G08190, OMERI02G08270, OMERI02G08320, OMERI02G08460, OMERI02G08570, OMERI02G08590, OMERI02G08640, OMERI02G08690, OMERI02G08700, OMERI02G08750, OMERI02G08770, OMERI02G08780, OMERI02G08810, OMERI02G08840, OMERI02G08850, OMERI02G08930, OMERI02G08940, OMERI02G08950, OMERI02G09000, OMERI02G09010, OMERI02G09050, OMERI02G09110, OMERI02G09120,
OMERI02G09130, OMERI02G09150, OMERI02G09160, OMERI02G09190, OMERI02G09220, OMERI02G09230, OMERI02G09240, OMERI02G09260, OMERI02G09280, OMERI02G09290, OMERI02G09300, OMERI02G09340, OMERI02G09350, OMERI02G09360, OMERI02G09370, OMERI02G09390, OMERI02G09420, OMERI02G09490, OMERI02G09500, OMERI02G09590, OMERI02G09600, OMERI02G09690, OMERI02G09780, OMERI02G09790, OMERI02G09810,
OMERI02G09840, OMERI02G09920, OMERI02G09930, OMERI02G09950, OMERI02G10030, OMERI02G10060, OMERI02G10100, OMERI02G10110, OMERI02G10150, OMERI02G10180, OMERI02G10300, OMERI02G10380, OMERI02G10390, OMERI02G10470, OMERI02G10490, OMERI02G10500, OMERI02G10550, OMERI02G10560, OMERI02G10570, OMERI02G10580, OMERI02G10600, OMERI02G10640, OMERI02G10660, OMERI02G10670, OMERI02G10750,
OMERI02G10760, OMERI02G10810, OMERI02G10880, OMERI02G10900, OMERI02G10920, OMERI02G10940, OMERI02G10960, OMERI02G11060, OMERI02G11080, OMERI02G11090, OMERI02G11110, OMERI02G11120, OMERI02G11150, OMERI02G11190, OMERI02G11250, OMERI02G11300, OMERI02G11310, OMERI02G11350, OMERI02G11370, OMERI02G11380, OMERI02G11390, OMERI02G11410, OMERI02G11420, OMERI02G11430, OMERI02G11460,
OMERI02G11470, OMERI02G11490, OMERI02G11530, OMERI02G11540, OMERI02G11570, OMERI02G11580, OMERI02G11590, OMERI02G11600, OMERI02G11670, OMERI02G11690, OMERI02G11700, OMERI02G11710, OMERI02G11720, OMERI02G11730, OMERI02G11770, OMERI02G11800, OMERI02G11840, OMERI02G11850, OMERI02G11860, OMERI02G11880, OMERI02G11910, OMERI02G11950, OMERI02G11990, OMERI02G12040, OMERI02G12070,
OMERI02G12080, OMERI02G12160, OMERI02G12210, OMERI02G12230, OMERI02G12310, OMERI02G12390, OMERI02G12440, OMERI02G12470, OMERI02G12500, OMERI02G12530, OMERI02G12540, OMERI02G12560, OMERI02G12590, OMERI02G12620, OMERI02G12640, OMERI02G12680, OMERI02G12720, OMERI02G12750, OMERI02G12760, OMERI02G12790, OMERI02G12880, OMERI02G12960, OMERI02G12970, OMERI02G12990, OMERI02G13050,
OMERI02G13080, OMERI02G13110, OMERI02G13160, OMERI02G13170, OMERI02G13210, OMERI02G13280, OMERI02G13290, OMERI02G13370, OMERI02G13390, OMERI02G13400, OMERI02G13430, OMERI02G13440, OMERI02G13460, OMERI02G13500, OMERI02G13530, OMERI02G13640, OMERI02G13650, OMERI02G13660, OMERI02G13700, OMERI02G13710, OMERI02G13730, OMERI02G13740, OMERI02G13760, OMERI02G13770, OMERI02G13830,
OMERI02G13840, OMERI02G13850, OMERI02G13860, OMERI02G13890, OMERI02G13940, OMERI02G13960, OMERI02G13970, OMERI02G14040, OMERI02G14080, OMERI02G14160, OMERI02G14170, OMERI02G14180, OMERI02G14200, OMERI02G14230, OMERI02G14320, OMERI02G14370, OMERI02G14380, OMERI02G14420, OMERI02G14430, OMERI02G14440, OMERI02G14540, OMERI02G14550, OMERI02G14560, OMERI02G14570, OMERI02G14580,
OMERI02G14610, OMERI02G14620, OMERI02G14670, OMERI02G14680, OMERI02G14740, OMERI02G14780, OMERI02G14800, OMERI02G14830, OMERI02G14840, OMERI02G14850, OMERI02G14870, OMERI02G14940, OMERI02G14980, OMERI02G14990, OMERI02G15030, OMERI02G15040, OMERI02G15080, OMERI02G15120, OMERI02G15130, OMERI02G15140, OMERI02G15160, OMERI02G15210, OMERI02G15270, OMERI02G15280, OMERI02G15290,
OMERI02G15300, OMERI02G15360, OMERI02G15500, OMERI02G15510, OMERI02G15530, OMERI02G15540, OMERI02G15650, OMERI02G15700, OMERI02G15750, OMERI02G15760, OMERI02G15790, OMERI02G15820, OMERI02G15830, OMERI02G15860, OMERI02G15940, OMERI02G15950, OMERI02G15970, OMERI02G15980, OMERI02G16010, OMERI02G16030, OMERI02G16060, OMERI02G16070, OMERI02G16080, OMERI02G16090, OMERI02G16150
